Path2Models BMID000000141402: Novobiocin biosynthesis
Organism: Burkholderia sp. (strain 383)
2 reactions and 7 genes.
The model assigns no subsystems; reactions are grouped by the KEGG pathway of their KEGG reaction, so a group may be only a fragment of its pathway. Arrows are two-way because the pipeline did not curate directions.

- 2-oxoglutarate + L-tyrosine zwitterion <=> 3-(4-hydroxyphenyl)pyruvate + L-glutamate in the intracellular. L-tyrosine:2-oxoglutarate aminotransferase (EC 2.6.1.1, 2.6.1.5, 2.6.1.57, 2.6.1.9), encoded by Bcep18194_A3524 or Bcep18194_A6135 or Bcep18194_C7445 or Bcep18194_A5539 or Bcep18194_B1670.
- prephenate + NAD(+) <=> NADH(2-) + CO(2) + 3-(4-hydroxyphenyl)pyruvate in the intracellular. Prephenate:NAD+ oxidoreductase(decarboxylating) (EC 1.3.1.12, 1.3.1.43, 1.3.1.52), encoded by Bcep18194_A4157 or MetaCyc_GHLS_1006_MONOMER.